Glycolysis in Escherichia coli

Class: Carbohydrate degradation. Proteins placed by automatic annotation (unreviewed entries).

Sub-pathway: D-glyceraldehyde 3-phosphate and glycerone phosphate from D-glucose
Step 2 of 4: glucose-6-phosphate isomerase (EC 5.3.1.9). Genes: arcA (Q5JZN5), pgi (Q65B34)
  alpha-D-glucose 6-phosphate = beta-D-fructose 6-phosphate [RHEA:11816]

Sub-pathway: pyruvate from D-glyceraldehyde 3-phosphate
Step 5 of 5: pyruvate kinase (EC 2.7.1.40). Genes: pykF (ABE91_028515, Q2TL68)
  pyruvate + ATP = phosphoenolpyruvate + ADP + H(+) [RHEA:18157]

Not placed at a step:
Other members. Genes: eno_2 (ECS286_0028, Q6J5N5)
